Gut microbiome atlas model msp_0962: Arginine and proline metabolism
Organism: unclassified Anaerotruncus (metagenomic species pangenome msp_0962)
17 reactions.
The model file names no subsystems; reactions are grouped by the subsystem or pathway that their identifiers have in BiGG, VMH, KEGG or MetaCyc, so a group may be only a fragment of its pathway.

reaction | equation | compartment | EC | gene rule | PMID
rxn00405: L-Arginine carboxy-lyase | L-Arginine + H+ → CO2 + Agmatine | cytosol | 4.1.1.19 | - | -
rxn00929: L-Proline:NAD+ 5-oxidoreductase | NAD + L-Proline ⇌ NADH + H+ + 1-Pyrroline-5-carboxylate | cytosol | 1.5.1.2 | - | -
rxn00931: L-Proline:NADP+ 5-oxidoreductase | NADP + L-Proline ⇌ NADPH + H+ + 1-Pyrroline-5-carboxylate | cytosol | 1.5.1.2 | - | -
rxn01637: N2-Acetyl-L-ornithine:2-oxoglutarate aminotransferase | 2-Oxoglutarate + N-Acetylornithine ⇌ L-Glutamate + 2-Acetamido-5-oxopentanoate | cytosol | 2.6.1.11 | - | -
rxn00179: ATP:L-glutamate 5-phosphotransferase | ATP + L-Glutamate + H+ ⇌ ADP + L-Glutamyl 5-phosphate | cytosol | 2.7.2.11 | - | -
rxn02373: L-Glutamate-5-semialdehyde:NADP+ 5-oxidoreductase (phosphorylationg) | NADP + Phosphate + L-Glutamate5-semialdehyde ⇌ NADPH + L-Glutamyl 5-phosphate | cytosol | 1.2.1.41 | - | -
rxn00192: Acetyl-CoA:L-glutamate N-acetyltransferase | Acetyl-CoA + L-Glutamate → CoA + H+ + N-Acetyl-L-glutamate | cytosol | 2.3.1.1 | - | -
rxn01636: N2-Acetyl-L-ornithine:L-glutamate N-acetyltransferase | L-Glutamate + N-Acetylornithine ⇌ Ornithine + N-Acetyl-L-glutamate | cytosol | 2.3.1.35 | - | -
rxn00470: L-Ornithine carboxy-lyase | Ornithine + H+ → CO2 + Putrescine | cytosol | 4.1.1.17 | - | -
rxn01019: Carbamoyl-phosphate:L-ornithine carbamoyltransferase | Ornithine + Carbamoylphosphate → Phosphate + 2 H+ + Citrulline | cytosol | 2.1.3.3 | - | -
rxn01917: ATP:N-acetyl-L-glutamate 5-phosphotransferase | ATP + H+ + N-Acetyl-L-glutamate ⇌ ADP + n-acetylglutamyl-phosphate | cytosol | 2.7.2.8 | - | -
rxn02465: N-Acetyl-L-glutamate-5-semialdehyde:NADP+ 5-oxidoreductase | NADP + Phosphate + 2-Acetamido-5-oxopentanoate ⇌ NADPH + n-acetylglutamyl-phosphate | cytosol | 1.2.1.38 | - | -
rxn02275: 4-Guanidinobutanamide amidohydrolase | H2O + 4-Guanidinobutanamide → NH3 + 4-Guanidinobutanoate | cytosol | 3.5.1.4 | - | -
rxn02356: trans-4-Hydroxy-L-proline:NAD+ 5-oxidoreductase | NAD + trans-4-Hydroxy-L-proline ⇌ NADH + H+ + 3-Hydroxy-L-1-pyrroline-5-carboxylate | cytosol | 1.5.1.2, 1.5.1.12 | - | -
rxn02358: trans-4-Hydroxy-L-proline:NADP+ 5-oxidoreductase | NADP + trans-4-Hydroxy-L-proline ⇌ NADPH + H+ + 3-Hydroxy-L-1-pyrroline-5-carboxylate | cytosol | 1.5.1.2, 1.5.1.12 | - | -
rxn03426: D-Aspartate:2-oxoglutarate aminotransferase | D-Aspartate + 4-Hydroxy-2-oxoglutarate ⇌ Oxaloacetate + 4-Hydroxy-L-glutamate | cytosol | 2.6.1.21 | - | -
rxn05012: carbamoyl-phosphate:N2-acetyl-L-ornithine carbamoyltransferase | Carbamoylphosphate + N-Acetylornithine → Phosphate + 2 H+ + N-Acetyl-L-citrulline | cytosol | 2.1.3.9 | - | -